Tyrosine metabolism - Corynebacterium ramonii FRC0011
KEGG pathway cus00350
Organism: Corynebacterium ramonii FRC0011 (Prokaryotes > Bacteria > Actinomycetota > Corynebacterium)
Genes are placed on KEGG's reference pathway by orthology. The organism may not use every step.
Class: Metabolism > Amino acid metabolism

Reactions:
L-Tyrosine <=> 3-(4-Hydroxyphenyl)pyruvate. L-Tyrosine + 2-Oxoglutarate <=> 3-(4-Hydroxyphenyl)pyruvate + L-Glutamate (R00734, EC 2.6.1.9). Catalysed by histidinol-phosphate aminotransferase: pat (CulFRC11_0166), cobC (CulFRC11_1566), hisC (CulFRC11_1451).
3-Fumarylpyruvate => Pyruvate + Fumarate. 3-Fumarylpyruvate + H2O <=> Fumarate + Pyruvate (R01085, EC 3.7.1.5). Catalysed by acylpyruvate hydrolase: hpaF (CulFRC11_0202).
Succinate semialdehyde => Succinate. Succinate semialdehyde + NAD+ + H2O <=> Succinate + NADH + H+ (R00713, EC 1.2.1.16). Catalysed by succinate-semialdehyde dehydrogenase / glutarate-semialdehyde dehydrogenase: gabD (CulFRC11_0688), CulFRC11_2031.
Succinate semialdehyde => Succinate. Succinate semialdehyde + NADP+ + H2O <=> Succinate + NADPH + H+ (R00714, EC 1.2.1.16, 1.2.1.79). Catalysed by succinate-semialdehyde dehydrogenase / glutarate-semialdehyde dehydrogenase: gabD, CulFRC11_2031.
3,4-Dihydroxyphenylethyleneglycol <=> 3,4-Dihydroxymandelaldehyde. 3,4-Dihydroxyphenylethyleneglycol + NAD+ <=> 3,4-Dihydroxymandelaldehyde + NADH + H+ (R04880, EC 1.1.1.1). Catalysed by alcohol dehydrogenase, propanol-preferring: adhA (CulFRC11_1989).
